EMBL GEMs Coraliomargarita akajimensis DSM 45221: Lysine biosynthesis
Organism: Coraliomargarita akajimensis DSM 45221
3 reactions and 2 genes.
The model file names no subsystems; reactions are grouped by the subsystem or pathway that their identifiers have in BiGG, VMH, KEGG or MetaCyc, so a group may be only a fragment of its pathway.

reaction | equation | compartment | EC | gene rule | PMID
L-2,3,4,5-tetrahydrodipicolinate N2-acetyltransferase | Acetyl-CoA + H2O + 2,3,4,5-Tetrahydrodipicolinate → CoA + N-Acetyl-L-2-amino-6-oxopimelate | cytosol | 2.3.1.89 | WP_013043734.1 | -
E N-acetyl-L,L-diaminopimelate aminotransferase | L-Glutamate + N-Acetyl-L-2-amino-6-oxopimelate ⇌ 2-Oxoglutarate + N6-Acetyl-LL-2,6-diaminoheptanedioate | cytosol | 2.6.1.- | WP_013041914.1 | -
N-acetyl-L,L-diaminopimelate deacetylase | H2O + N6-Acetyl-LL-2,6-diaminoheptanedioate ⇌ LL-2,6-Diaminoheptanedioate + Acetate | cytosol | 3.5.1.47 | - | -